Pathway: Shigellosis - Ictidomys tridecemlineatus (thirteen-lined ground squirrel)
KEGG pathway iti05131
Organism: Ictidomys tridecemlineatus (thirteen-lined ground squirrel) (Eukaryotes > Animals > Mammals > Rodents)
Projected from a reference pathway through KEGG orthologs, so not all of it need apply to this organism.
Class: Human Diseases > Infectious disease: bacterial

[Interactions and regulation (reference wiring, genes placed by orthology)]
The complex of Vcl + Tln2/Tln1 activates Actb/Actg1/101954496 [ACTB_G1].
The complex of Itga5 + Itgb1 activates Src and Ptk2.
The complex of Itga5 + Itgb1 binds Actn4/Actn1, Ilk and Tln2/Tln1.
Tln2/Tln1 binds Vcl.
Ilk activates Actb/Actg1/101954496 [ACTB_G1].
Actn4/Actn1 activates Actb/Actg1/101954496 [ACTB_G1].
Ptk2 binds Tln2/Tln1.
Ptk2 activates Hcls1/Cttn, the complex of Bcar1 + Crk/Crkl and Pxn by phosphorylation.
Ptk2 indirectly activates Rhoa/101959358 [RHOA]/101971159 [RHOA].
Rhoa/101959358 [RHOA]/101971159 [RHOA] activates Diaph1 and Rock1/Rock2.
Diaph1 indirectly activates Actb/Actg1/101954496 [ACTB_G1].
Rock1/Rock2 activates Myl2 group (Myl2, Myl5, Myl7, Myl9, Myl10, Myl12b, Myl11, 101966943 [MYL12]) by phosphorylation.
Myl2 group indirectly activates Actb/Actg1/101954496 [ACTB_G1].
Pxn activates the complex of Bcar1 + Crk/Crkl.
Pxn indirectly activates Cdc42/101966144 [CDC42].
The complex of Bcar1 + Crk/Crkl activates Elmo1/Elmo2.
Hcls1/Cttn activates Crk/Crkl and Actr2 group (Actr2, Actr3, Actr3b, Arpc5, Arpc5l, Ttll3, Arpc3, Arpc1a, Arpc1b, Arpc2).
Actr2 group activates Actb/Actg1/101954496 [ACTB_G1].
Src binds Tln2/Tln1.
Src activates Hcls1/Cttn, the complex of Bcar1 + Crk/Crkl and Pxn by phosphorylation.
Src indirectly activates Rhoa/101959358 [RHOA]/101971159 [RHOA].
The complex of Dock1 + Elmo1/Elmo2 activates Rac1.
Rac1 activates Wasf1/Wasf2/101969508 [WASF1].
Wasf1/Wasf2/101969508 [WASF1] activates Actr2 group.
Cdc42/101966144 [CDC42] binds Wasl.
Wasl activates Actr2 group.
Wasl binds Vcl.
Vcl binds Pfn4 group (Pfn4, Pfn1, Pfn3, Pfn2, 101967251 [PFN], 101976085 [PFN]).
1-Phosphatidyl-1D-myo-inositol 5-phosphate activates Egfr.
Egfr activates Pik3cb group (Pik3cb, Pik3ca, Pik3cd, Pik3r1, Pik3r2, Pik3r3, 101962660 [PIK3CA_B_D], 101965906 [PIK3CA_B_D], 101968896 [PIK3CA_B_D]).
Pik3cb group activates Phosphatidylinositol-3,4,5-trisphosphate.
Phosphatidylinositol-3,4,5-trisphosphate activates Cyth4 group (Cyth4, Cyth2, Cyth3, Cyth1) and Akt2/Akt1/Akt3.
Cyth4 group activates Arf6.
Arf6 activates Arf1/101960968 [ARF1_2].
Arf1/101960968 [ARF1_2] activates Wasf1/Wasf2/101969508 [WASF1].
Akt2/Akt1/Akt3 activates Mdm2/101971676 [MDM2] by phosphorylation.
Akt2/Akt1/Akt3 indirectly activates Rps6kb1/Rps6kb2 by phosphorylation.
Akt2/Akt1/Akt3 inhibits Foxo1 group (Foxo1, Foxo3, Foxo4, Foxo6) and Gsk3a/Gsk3b by phosphorylation.
Mdm2/101971676 [MDM2] inhibits Tp53.
Tp53 induces expression of Bcl2l1/101970798 [BCL2L1]/101973874 [BCL2L1] and Bcl2.
Atm activates Tp53.
Plcb1 group (Plcb1, Plcb2, Plcb3, Plcb4, Plcd3, Plcd4, Plcd1, Plce1, Plcg1, Plcg2, Plcz1) activates D-myo-Inositol 1,4,5-trisphosphate.
D-myo-Inositol 1,4,5-trisphosphate activates Itpr1/Itpr2/Itpr3.
Itpr1/Itpr2/Itpr3 activates Calcium cation.
Capn1/Capn2 inhibits Tp53 by phosphorylation.
Bnip3 activates Ppid.
The complex of Hk1 group (Hk1, Hkdc1, Hk3, Hk2, 101968314 [HK]) + Vdac1 indirectly inhibits Bax.
Bax indirectly activates 101955750 [CYC] group (101955750 [CYC], 101956388 [CYC], 101957481 [CYC], 101972402 [CYC], 101973277 [CYC], 101974249 [CYC], 101976326 [CYC], 101978532 [CYC], 106144614 [CYC]).
Il1b activates Il1r1.
Il1r1 indirectly activates Traf6.
Traf6 activates the complex of Tab1/Tab2/Tab3 + Map3k7.
The complex of Tab1/Tab2/Tab3 + Map3k7 activates Chuk/Ikbkb by phosphorylation.
Lipopolysaccharide activates Cd14.
Cd14 activates Tlr4.
Tlr4 indirectly activates Traf6.
101964473 [CASP4] indirectly activates Il1b and Il18.
Tnf activates Tnfrsf1a.
Tnfrsf1a activates the complex of Traf2/Traf5 + Ripk1 + Tradd.
The complex of Traf2/Traf5 + Ripk1 + Tradd activates the complex of Tab1/Tab2/Tab3 + Map3k7.
Tlr5 indirectly activates Traf6.
The complex of Ube2n/101954381 [UBE2N]/101975997 [UBE2N] + Ube2v2 activates Traf2/Traf5 by ubiquitination.
Tnip1 inhibits Ikbkg.
The complex of Chuk/Ikbkb + Ikbkg phosphorylates Nfkbia/Nfkbib.
Nfkbia/Nfkbib dissociates from the complex of Nfkb1 + Rela.
The complex of Nfkb1 + Rela induces expression of Tnf, Cxcl8/120892254 [IL8] and Tifa.
The complex of Rbx1 group (Rbx1, Cul1, Skp1, 101970285 [RBX1], 101967492 [SKP1]) + Fbxw11/Btrc + Ube2d4 group (Ube2d4, Ube2d1, Ube2d2, Ube2d3, 101969119 [UBE2D], 101972943 [UBE2D]) activates Nfkbia/Nfkbib by ubiquitination.
U2af1l4/U2af1 induces expression of Cxcl8/120892254 [IL8], Ccl5, Csf2 and Il1b.
Diacylglycerol activates Prkcd/Prkce/Prkcq.
Prkcd/Prkce/Prkcq indirectly activates Traf2.
Traf2 activates Ripk1.
Ripk1 activates the complex of Tab1/Tab2/Tab3 + Map3k7.
The complex of Rbck1 + Rnf31 + Sharpin activates Ripk1 by ubiquitination.
Diacylglycerol indirectly activates the complex of Bcl10 + Malt1.
The complex of Bcl10 + Malt1 activates Traf6.
D-glycero-beta-D-manno-Heptose 1,7-bisphosphate indirectly activates Tifa.
Tifa activates Traf6.
The complex of Ube2v2 + Ube2n/101954381 [UBE2N]/101975997 [UBE2N] activates Traf6.
The complex of Nod1 + Arhgef2 activates Ripk2.
Ripk2 activates Chuk/Ikbkb by phosphorylation.
Ripk2 indirectly activates Mapk8/Mapk10/Mapk9.
Ripk2 indirectly induces expression of Bcl2.
Bcl2 inhibits Ppid.
Mapk8/Mapk10/Mapk9 activates Jun by phosphorylation.
Mapk3/Mapk1 activates Rps6ka5 by phosphorylation.
Rps6ka5 activates H3-3a group (H3-3a, 101956307 [H3], 101967299 [H3], 101974797 [H3], 110599294 [H3]) and Cbx3 by phosphorylation.
H3-3a group induces expression of Cxcl8/120892254 [IL8].
Cbx3 induces expression of Cxcl8/120892254 [IL8].
The complex of Atg16l1 + Atg5 + Atg12/101976670 [ATG12] activates Map1lc3c/Map1lc3a/101964795 [MAP1LC].
Myd88 indirectly activates Tbk1.
Tbk1 activates Irf3.
Irf3 induces expression of Ifnb1 group (Ifnb1, 101971846 [IFNB], 101975152 [IFNB], 101975434 [IFNB], 101975998 [IFNB]).
Rraga group (Rraga, Rragb, Rragd, Rragc) activates Mtor/Rptor/Akt1s1.
1-Phosphatidyl-1D-myo-inositol 3-phosphate binds Wipi2/Wipi1.
Wipi2/Wipi1 binds Tecpr1.
Tecpr1 binds Atg5.
Map1lc3c/Map1lc3a/101964795 [MAP1LC] binds Sqstm1 and Calcoco2/101960300 [CALCOCO2].
Calcoco2/101960300 [CALCOCO2] binds Uba52 group (Uba52, Ubc, Rps27a, 101954705 [RP-L40e], 101959842 [RP-L40e], 101966763 [RP-S27Ae]) and Septin2 group (Septin2, Septin12, Septin3, Septin9, Septin6, Septin11, Septin8, Septin7, 101970063 [SEPT3_9_12]).
Sqstm1 binds Uba52 group and Septin2 group.
C3 is linked to Atg16l1 (relation type not given).
Atg16l1 is linked to Map1lc3c/Map1lc3a/101964795 [MAP1LC] (relation type not given).
Fnbp1l/Fnbp1 indirectly inhibits Sqstm1 and Calcoco2/101960300 [CALCOCO2].
Naip activates Nlrc4.
Nlrc4 activates the complex of Pycard + Casp1.
Glmn inhibits Nlrp3 and Nlrc4.
Nlrp3 activates the complex of Pycard + Casp1.
Casp1 activates Il1b and Il18.

[Genes]
Hk1 (101958577): hexokinase-1 isoform X1 [K00844; EC 2.7.1.1]
Hkdc1 (101958862): hexokinase HKDC1 [K00844; EC 2.7.1.1]
Hk3 (101962501): hexokinase-3 isoform X1 [K00844; EC 2.7.1.1]
101968314: hexokinase [K00844; EC 2.7.1.1]
Hk2 (101973538): hexokinase-2 isoform X1 [K00844; EC 2.7.1.1]
Pik3c3 (101977547): phosphatidylinositol 3-kinase catalytic subunit type 3 [K00914; EC 2.7.1.137]
101962660: phosphatidylinositol-4,5-bisphosphate 3-kinase catalytic subunit alpha/beta/delta [K00922; EC 2.7.1.153]
101965906: phosphatidylinositol-4,5-bisphosphate 3-kinase catalytic subunit alpha/beta/delta [K00922; EC 2.7.1.153]
101968896: phosphatidylinositol-4,5-bisphosphate 3-kinase catalytic subunit alpha/beta/delta [K00922; EC 2.7.1.153]
Pik3cb (101970750): phosphatidylinositol 4,5-bisphosphate 3-kinase catalytic subunit beta isoform [K00922; EC 2.7.1.153]
Pik3ca (101976353): phosphatidylinositol 4,5-bisphosphate 3-kinase catalytic subunit alpha isoform [K00922; EC 2.7.1.153]
Pik3cd (101978230): phosphatidylinositol 4,5-bisphosphate 3-kinase catalytic subunit delta isoform isoform X1 [K00922; EC 2.7.1.153]
Plcg1 (101955103): 1-phosphatidylinositol 4,5-bisphosphate phosphodiesterase gamma-1 [K01116; EC 3.1.4.11]
Capn1 (101971832): calpain-1 [K01367; EC 3.4.22.52]
Casp1 (101954543): caspase 1 [K01370; EC 3.4.22.36]
Bax (101976941): apoptosis regulator BAX isoform X1 [K02159]
Bcl2 (101974269): apoptosis regulator Bcl-2 isoform X1 [K02161]
Nfkb1 (101972573): nuclear factor NF-kappa-B p105 subunit isoform X2 [K02580]
Nfkbib (101978426): NF-kappa-B inhibitor beta [K02581]
Pik3r1 (101962360): phosphatidylinositol 3-kinase regulatory subunit alpha isoform X1 [K02649]
Pik3r2 (101964684): phosphatidylinositol 3-kinase regulatory subunit beta [K02649]
Pik3r3 (101972903): phosphatidylinositol 3-kinase regulatory subunit gamma [K02649]
Ripk1 (101963708): receptor-interacting serine/threonine-protein kinase 1 isoform X1 [K02861; EC 2.7.11.1]
101954705: ubiquitin-large subunit ribosomal protein L40e [K02927]
101959842: ubiquitin-large subunit ribosomal protein L40e [K02927]
Uba52 (101960597): ubiquitin-60S ribosomal protein L40 [K02927]
Ubc (101970659): polyubiquitin-C isoform X2 [K02927]
Rps27a (101962652): ubiquitin-40S ribosomal protein S27a [K02977]
101966763: ubiquitin-small subunit ribosomal protein S27Ae [K02977]
Gsk3b (101976552): glycogen synthase kinase-3 beta isoform X1 [K03083; EC 2.7.11.26]
Skp1 (101967226): S-phase kinase-associated protein 1 isoform X1 [K03094]
101967492: S-phase kinase-associated protein 1 [K03094]
Tnf (101964913): tumor necrosis factor [K03156]
Tnfrsf1a (101965886): tumor necrosis factor receptor superfamily member 1A isoform X3 [K03158]
Tradd (101976396): tumor necrosis factor receptor type 1-associated DEATH domain protein [K03171]
Traf2 (101958428): TNF receptor-associated factor 2 isoform X6 [K03173; EC 2.3.2.27]
Traf6 (101956666): TNF receptor-associated factor 6 [K03175; EC 2.3.2.27]
Cul1 (101968536): cullin-1 [K03347]
Fbxw11 (101954374): F-box/WD repeat-containing protein 11 isoform X4 [K03362]
Btrc (101957740): F-box/WD repeat-containing protein 1A isoform X1 [K03362]
Capn2 (101956753): calpain-2 [K03853; EC 3.4.22.53]
Rbx1 (101957126): E3 ubiquitin-protein ligase RBX1 isoform X2 [K03868; EC 2.3.2.32]
101970285: E3 ubiquitin-protein ligase RBX1 [K03868; EC 2.3.2.32]
C3 (101959731): complement component 3 [K03990]
Egfr (101961479): epidermal growth factor receptor isoform X1 [K04361; EC 2.7.10.1]
Mapk3 (101957333): mitogen-activated protein kinase 3 [K04371; EC 2.7.11.24]
Mapk1 (101970679): mitogen-activated protein kinase 1 [K04371; EC 2.7.11.24]
Il1r1 (101961871): interleukin-1 receptor type 1 [K04386]
Cd14 (101976910): monocyte differentiation antigen CD14 [K04391]
Rac1 (101963776): ras-related C3 botulinum toxin substrate 1 [K04392]
Cdc42 (101959100): cell division control protein 42 homolog isoform X2 [K04393]
101966144: cell division control protein 42 [K04393]
101964473: caspase 4 [K04394; EC 3.4.22.57, 3.4.22.64]
Tab1 (101962653): TGF-beta-activated kinase 1 and MAP3K7-binding protein 1 isoform X3 [K04403]
Tab2 (101969559): TGF-beta-activated kinase 1 and MAP3K7-binding protein 2 isoform X1 [K04404]
Map3k7 (101958947): mitogen-activated protein kinase kinase kinase 7 isoform X1 [K04427; EC 2.7.11.25]
Crk (101955681): adapter molecule crk isoform X1 [K04438]
Crkl (101972410): crk-like protein isoform X1 [K04438]
Mapk8 (101963371): mitogen-activated protein kinase 8 isoform X2 [K04440; EC 2.7.11.24]
Mapk10 (101976523): mitogen-activated protein kinase 10 isoform X1 [K04440; EC 2.7.11.24]
Mapk9 (101978549): mitogen-activated protein kinase 9 isoform X2 [K04440; EC 2.7.11.24]
Mapk11 (101963453): mitogen-activated protein kinase 11 [K04441; EC 2.7.11.24]
Mapk12 (101963744): mitogen-activated protein kinase 12 isoform X1 [K04441; EC 2.7.11.24]
Mapk13 (101965101): mitogen-activated protein kinase 13 isoform X2 [K04441; EC 2.7.11.24]
Mapk14 (101965394): mitogen-activated protein kinase 14 isoform X1 [K04441; EC 2.7.11.24]
Rps6ka5 (101967363): ribosomal protein S6 kinase alpha-5 isoform X1 [K04445; EC 2.7.11.1]
Jun (101954731): transcription factor AP-1 [K04448]
Tp53 (101957738): cellular tumor antigen p53 [K04451]
Akt2 (101955522): RAC-beta serine/threonine-protein kinase [K04456; EC 2.7.11.1]
Akt1 (101969987): RAC-alpha serine/threonine-protein kinase isoform X1 [K04456; EC 2.7.11.1]
Akt3 (101972098): RAC-gamma serine/threonine-protein kinase isoform X1 [K04456; EC 2.7.11.1]
Chuk (101955124): inhibitor of nuclear factor kappa-B kinase subunit alpha [K04467; EC 2.7.11.10]
101959358: Ras homolog gene family, member A [K04513]
Rhoa (101966426): transforming protein RhoA [K04513]
101971159: Ras homolog gene family, member A [K04513]
Rock1 (101960012): rho-associated protein kinase 1 isoform X1 [K04514; EC 2.7.11.39]
Il1b (101963670): interleukin-1 beta [K04519]
Bcl2l1 (101955352): bcl-2-like protein 1 [K04570]
101970798: Bcl-2-like 1 (apoptosis regulator Bcl-X) [K04570]
101973874: Bcl-2-like 1 (apoptosis regulator Bcl-X) [K04570]
Rps6kb1 (101957220): ribosomal protein S6 kinase beta-1 isoform X1 [K04688; EC 2.7.11.1]
Rps6kb2 (101970848): ribosomal protein S6 kinase beta-2 isoform X2 [K04688; EC 2.7.11.1]
Atm (101962490): LOW QUALITY PROTEIN: serine-protein kinase ATM [K04728; EC 2.7.11.1]
Myd88 (101973295): myeloid differentiation primary response protein MyD88 [K04729]
Nfkbia (101966799): NF-kappa-B inhibitor alpha [K04734]
Rela (101955316): transcription factor p65 [K04735]
Itpr1 (101962775): inositol 1,4,5-trisphosphate receptor type 1 isoform X9 [K04958]
Itpr2 (101962301): inositol 1,4,5-trisphosphate receptor type 2 isoform X1 [K04959]
Itpr3 (101975553): inositol 1,4,5-trisphosphate receptor type 3 isoform X2 [K04960]
Tbk1 (101973924): serine/threonine-protein kinase TBK1 isoform X1 [K05410; EC 2.7.11.10]
Irf3 (101961861): interferon regulatory factor 3 [K05411]
Ifnb1 (101968765): interferon beta [K05415]
101971846: interferon beta [K05415]
101975152: interferon beta [K05415]
101975434: interferon beta [K05415]
101975998: interferon beta [K05415]
Csf2 (101976851): granulocyte-macrophage colony-stimulating factor [K05427]
Il18 (101961568): interleukin-18 [K05482]
101954496: actin beta/gamma 1 [K05692]
Actb (101958638): actin, cytoplasmic 1 [K05692]
Actg1 (101958696): actin, cytoplasmic 2 [K05692]
Actn4 (101955555): alpha-actinin-4 isoform X3 [K05699]
Actn1 (101960860): alpha-actinin-1 isoform X1 [K05699]
Vcl (101965728): vinculin isoform X1 [K05700]
Src (101962014): proto-oncogene tyrosine-protein kinase Src isoform X3 [K05704; EC 2.7.10.2]
Itgb1 (101967780): integrin beta-1 isoform X1 [K05719]
Ptk2 (101973091): focal adhesion kinase 1 isoform X1 [K05725; EC 2.7.10.2]
Bcar1 (101964713): breast cancer anti-estrogen resistance protein 1 isoform X1 [K05726]
Diaph1 (101961237): diaphanous 1 [K05740]
Wasf2 (101962055): WAS protein family, member 2 [K05748]
Wasf1 (101962593): WAS protein family, member 1 [K05753]
101969508: WAS protein family, member 1 [K05753]
Arpc5 (101965603): actin-related protein 2/3 complex subunit 5 [K05754]
Arpc5l (101973320): actin-related protein 2/3 complex subunit 5-like protein isoform X1 [K05754]
Ttll3 (101960992): actin related protein 2/3 complex, subunit 4 [K05755]
Arpc3 (101972990): actin-related protein 2/3 complex subunit 3 [K05756]
Arpc1a (101957784): actin-related protein 2/3 complex subunit 1A [K05757]
Arpc1b (101958360): actin-related protein 2/3 complex subunit 1B isoform X1 [K05757]
Arpc2 (101957062): actin-related protein 2/3 complex subunit 2 [K05758]
Pfn4 (101962747): profilin-4 [K05759]
Pfn1 (101966361): profilin-1 [K05759]
Pfn3 (101967119): profilin-3 [K05759]
101967251: profilin [K05759]
101976085: profilin [K05759]
Pfn2 (120884511): profilin-2 [K05759]
Pxn (101956013): paxillin isoform X7 [K05760]
Plcd3 (101957148): 1-phosphatidylinositol 4,5-bisphosphate phosphodiesterase delta-3 isoform X2 [K05857; EC 3.1.4.11]
Plcd4 (101960788): 1-phosphatidylinositol 4,5-bisphosphate phosphodiesterase delta-4 isoform X5 [K05857; EC 3.1.4.11]
Plcd1 (101971550): 1-phosphatidylinositol 4,5-bisphosphate phosphodiesterase delta-1 isoform X2 [K05857; EC 3.1.4.11]
Plcb1 (101954421): 1-phosphatidylinositol 4,5-bisphosphate phosphodiesterase beta-1 isoform X1 [K05858; EC 3.1.4.11]
Plcb2 (101958232): 1-phosphatidylinositol 4,5-bisphosphate phosphodiesterase beta-2 isoform X1 [K05858; EC 3.1.4.11]
Plcb3 (101961077): 1-phosphatidylinositol 4,5-bisphosphate phosphodiesterase beta-3 isoform X1 [K05858; EC 3.1.4.11]
Plcb4 (101978560): 1-phosphatidylinositol 4,5-bisphosphate phosphodiesterase beta-4 [K05858; EC 3.1.4.11]
Plcg2 (101973111): 1-phosphatidylinositol 4,5-bisphosphate phosphodiesterase gamma-2 [K05859; EC 3.1.4.11]
Plce1 (101975344): 1-phosphatidylinositol 4,5-bisphosphate phosphodiesterase epsilon-1 isoform X4 [K05860; EC 3.1.4.11]
Plcz1 (101956182): 1-phosphatidylinositol 4,5-bisphosphate phosphodiesterase zeta-1 [K05861; EC 3.1.4.11]
Vdac1 (101968366): voltage-dependent anion-selective channel protein 1 [K05862]
Ppid (101978304): peptidyl-prolyl isomerase D [K05864; EC 5.2.1.8]
Prkcd (101956315): protein kinase C delta type isoform X4 [K06068; EC 2.7.11.13]
Hcls1 (101957248): hematopoietic lineage cell-specific protein [K06106]
Cttn (101960990): src substrate cortactin isoform X1 [K06106]
Cd44 (101958957): CD44 antigen [K06256]
Tln2 (101977220): talin-2 isoform X2 [K06271]
Tln1 (101978014): talin-1 [K06271]
Ilk (101964925): (RefSeq) integrin-linked protein kinase isoform X1 [K06272; EC 2.7.11.1]
Itga5 (101967383): integrin alpha-5 [K06484]
Mdm2 (101957629): E3 ubiquitin-protein ligase Mdm2 isoform X1 [K06643; EC 2.3.2.27]
101971676: E3 ubiquitin-protein ligase Mdm2 [K06643; EC 2.3.2.27]
Ube2d4 (101955641): ubiquitin-conjugating enzyme E2 D4 isoform X3 [K06689; EC 2.3.2.23]
Ube2d1 (101968760): ubiquitin-conjugating enzyme E2 D1 [K06689; EC 2.3.2.23]
101969119: ubiquitin-conjugating enzyme E2 D [K06689; EC 2.3.2.23]
Ube2d2 (101970462): ubiquitin-conjugating enzyme E2 D2 [K06689; EC 2.3.2.23]
Ube2d3 (101971909): ubiquitin-conjugating enzyme E2 D3 [K06689; EC 2.3.2.23]
101972943: ubiquitin-conjugating enzyme E2 D [K06689; EC 2.3.2.23]
Foxo1 (101967490): forkhead box protein O1 [K07201]
Mtor (101978245): serine/threonine-protein kinase mTOR [K07203; EC 2.7.11.1]
Rptor (101955606): regulatory-associated protein of mTOR isoform X1 [K07204]
Ikbkb (101957398): inhibitor of nuclear factor kappa-B kinase subunit beta isoform X1 [K07209; EC 2.7.11.10]
Ikbkg (101955264): NF-kappa-B essential modulator isoform X5 [K07210]
Bcl10 (101969706): B-cell lymphoma/leukemia 10 [K07368]
Malt1 (101971784): mucosa-associated lymphoid tissue lymphoma translocation protein 1 isoform X2 [K07369; EC 3.4.22.-]
Arf1 (101959591): ADP-ribosylation factor 1 [K07937]
101960968: ADP-ribosylation factor 1/2 [K07937]
Arf6 (101974572): ADP-ribosylation factor 6 [K07941]
Pik3r4 (101964109): (RefSeq) phosphoinositide 3-kinase regulatory subunit 4 [K08333; EC 2.7.11.1]
Becn2 (101959339): beclin [K08334]
Becn1 (101972648): beclin [K08334]
Atg12 (101976504): ubiquitin-like protein ATG12 isoform X1 [K08336]
101976670: ubiquitin-like protein ATG12 [K08336]
Atg5 (101977929): autophagy-related protein 5 [K08339]
Capns1 (101965518): calpain, small subunit 1 [K08583]
Nod1 (101962158): nucleotide-binding oligomerization domain-containing protein 1 [K08727]
101955750: cytochrome c [K08738]
101956388: cytochrome c [K08738]
101957481: cytochrome c [K08738]
101972402: cytochrome c [K08738]
101973277: cytochrome c [K08738]
101974249: cytochrome c [K08738]
101976326: cytochrome c [K08738]
101978532: cytochrome c [K08738]
106144614: cytochrome c [K08738]
Gsk3a (101955043): glycogen synthase kinase-3 alpha [K08822; EC 2.7.11.26]
Ripk2 (101955004): (RefSeq) receptor-interacting serine/threonine-protein kinase 2 [K08846; EC 2.7.11.1]
Foxo3 (101957921): forkhead box protein O3 [K09408]
Traf5 (101967109): TNF receptor-associated factor 5 [K09849]
Cxcl8 (101964975): interleukin 8 [K10030]
120892254: interleukin 8 [K10030]
Tlr4 (101955169): toll-like receptor 4 isoform X1 [K10160]
Tlr5 (101955878): toll-like receptor 5 [K10168]
Myl2 (101966625): myosin regulatory light chain 2, ventricular/cardiac muscle isoform [K10351]
Map1lc3c (101959050): microtubule-associated protein 1 light chain [K10435]
101964795: microtubule-associated protein 1 light chain [K10435]
Map1lc3a (101977107): microtubule-associated protein 1 light chain [K10435]
101954381: ubiquitin-conjugating enzyme E2 N [K10580; EC 2.3.2.23]
101975997: ubiquitin-conjugating enzyme E2 N [K10580; EC 2.3.2.23]
Ube2n (120888552): ubiquitin-conjugating enzyme E2 N [K10580; EC 2.3.2.23]
Rbck1 (101977427): RanBP-type and C3HC4-type zinc finger-containing protein 1 [K10630; EC 2.3.2.31]
Ube2v2 (101962315): ubiquitin-conjugating enzyme E2 variant [K10704]
101956307: histone H3 [K11253]
H3-3a (101963041): histone H3.3A [K11253]
101967299: histone H3 [K11253]
101974797: histone H3.1 [K11253]
110599294: histone H3 [K11253]
Cbx3 (101978552): chromobox protein 3 [K11586]
Rnf31 (101965391): E3 ubiquitin-protein ligase RNF31 [K11974; EC 2.3.2.31]
Foxo4 (101962162): forkhead box protein O4 isoform X1 [K12358]
Elmo1 (101972339): engulfment and cell motility protein 1 isoform X2 [K12366]
Ccl5 (101965805): C-C motif chemokine 5 [K12499]
Myl5 (101956037): myosin light chain 5 isoform X2 [K12753]
Myl7 (101958250): myosin regulatory light chain 2, atrial isoform [K12754]
Myl9 (101965744): myosin regulatory light polypeptide 9 [K12755]
Myl10 (101961154): myosin regulatory light chain 10 isoform X1 [K12756]
Myl12b (101966654): myosin regulatory light chain 12B [K12757]
101966943: myosin regulatory light chain 12 [K12757]
Myl11 (101954993): myosin regulatory light chain 2, skeletal muscle isoform [K12758]
Arhgef2 (101978125): rho guanine nucleotide exchange factor 2 [K12791]
Tab3 (101958401): TGF-beta-activated kinase 1 and MAP3K7-binding protein 3 isoform X1 [K12793]
Pycard (101964101): apoptosis-associated speck-like protein containing a CARD [K12799]
Nlrp3 (101961215): NACHT, LRR and PYD domains-containing protein 3 [K12800]
Nlrc4 (101954330): NLR family CARD domain-containing protein 4 [K12805]
Naip (101966536): baculoviral IAP repeat-containing protein 1 [K12807]
U2af1l4 (101965651): splicing factor U2AF 35 kDa subunit [K12836]
U2af1 (101966604): splicing factor U2AF 35 kDa subunit [K12836]
Dock1 (101961691): dedicator of cytokinesis protein 1 [K13708]
Sqstm1 (101955450): sequestosome 1 [K14381]
Bnip3 (101963106): BCL2/adenovirus E1B 19 kDa protein-interacting protein 3 [K15464]
Akt1s1 (101967230): proline-rich AKT1 substrate 1 isoform X1 [K16184]
Rraga (101964890): ras-related GTP-binding protein A [K16185]
Rragb (101977707): ras-related GTP-binding protein B isoform X1 [K16185]
Rragd (101961528): ras-related GTP-binding protein D isoform X2 [K16186]
Rragc (120883648): ras-related GTP-binding protein C isoform X1 [K16186]
Septin12 (101956665): septin 3/9/12 [K16938]
101970063: septin 3/9/12 [K16938]
Septin3 (101975018): septin 3/9/12 [K16938]
Septin9 (101977113): septin 3/9/12 [K16938]
Septin6 (101957585): septin 6/8/11 [K16939]
Septin11 (101965084): septin 6/8/11 [K16939]
Septin8 (101972794): septin 6/8/11 [K16939]
Septin2 (101975461): septin 2 [K16942]
Septin7 (101970795): septin 7 [K16944]
Actr2 (101955365): actin-related protein 2 isoform X2 [K17260]
Rock2 (101972773): rho-associated protein kinase 2 isoform X2 [K17388; EC 2.7.11.39]
Cgas (101977621): cyclic GMP-AMP synthase [K17834; EC 2.7.7.86]
120890696: cyclic GMP-AMP synthase [K17834; EC 2.7.7.86]
Foxo6 (101971750): forkhead box protein O6 [K17847]
Atg14 (101959797): beclin 1-associated autophagy-related key regulator [K17889]
Atg16l1 (101976051): autophagy-related protein 16-1 [K17890]
Wipi2 (101959580): autophagy-related protein 18 [K17908]
Wipi1 (101959822): autophagy-related protein 18 [K17908]
Tecpr1 (101955934): tectonin beta-propeller repeat-containing protein 1 [K17988]
Prkce (101976441): protein kinase C epsilon type isoform X1 [K18050; EC 2.7.11.13]
Prkcq (101972917): protein kinase C theta type isoform X1 [K18052; EC 2.7.11.13]
Cyth4 (101968891): cytohesin-4 [K18441]
Cyth2 (101971440): cytohesin-2 isoform X2 [K18441]
Cyth3 (101977512): cytohesin-3 [K18441]
Cyth1 (101978518): cytohesin-1 isoform X2 [K18441]
Actr3 (101957941): actin-related protein 3 [K18584]
Actr3b (101960007): actin-related protein 3B [K18584]
Elmo2 (101967852): engulfment and cell motility protein 2 [K18985]
Fnbp1l (101954449): formin-binding protein 1 [K20121]
Fnbp1 (101978267): formin-binding protein 1 [K20121]
Sharpin (101978327): shank-associated RH domain-interacting protein [K20894]
101960300: calcium-binding and coiled-coil domain-containing protein 2 [K21348]
Calcoco2 (101971691): calcium-binding and coiled-coil domain-containing protein 2 [K21348]
Glmn (101958774): glomulin [K23345]
Wasl (101971056): neural Wiskott-Aldrich syndrome protein isoform X1 [K23612]
Tifa (101967297): TRAF-interacting protein with FHA domain-containing protein A [K23826]
Tnip1 (101956491): TNFAIP3-interacting protein 1 [K23829]
